Organism: Parashewanella spongiae. Proteins placed by automatic annotation (unreviewed entries).

Member: cytochrome-c oxidase (EC 7.1.1.9). Genes: ctaD (D5R81_07875, A0A3A6U0J8), ccoN (D5R81_04890, A0A3A6UAK0)
  4 Fe(II)-[cytochrome c] + O2 + 8 H(+)(in) = 4 Fe(III)-[cytochrome c] + 2 H2O + 4 H(+)(out) [RHEA:11436]
Other members. Genes: ccoP (D5R81_04905, A0A3A6TZJ8)

Pathway: oxidative phosphorylation (energy metabolism) in Parashewanella spongiae.
